Tetrahydrofolate biosynthesis in Chitinimonas arctica

Class: Cofactor biosynthesis. Proteins placed by automatic annotation (unreviewed entries).

Sub-pathway: 2-amino-4-hydroxy-6-hydroxymethyl-7,8-dihydropteridine diphosphate from 7,8-dihydroneopterin triphosphate
Step 3 of 4: dihydroneopterin aldolase (EC 4.1.2.25); 7,8-dihydroneopterin epimerase (EC 5.1.99.8). Genes: folB (FNU76_22330, A0A516SL40)
  7,8-dihydroneopterin = 6-hydroxymethyl-7,8-dihydropterin + glycolaldehyde [RHEA:10540]
  7,8-dihydroneopterin = 7,8-dihydromonapterin [RHEA:45328]

Sub-pathway: 7,8-dihydrofolate from 2-amino-4-hydroxy-6-hydroxymethyl-7,8-dihydropteridine diphosphate and 4-aminobenzoate
Step 1 of 2: dihydropteroate synthase (EC 2.5.1.15). Genes: folP (FNU76_15485, A0A516SHM0)
  (7,8-dihydropterin-6-yl)methyl diphosphate + 4-aminobenzoate = 7,8-dihydropteroate + diphosphate [RHEA:19949]
Step 2 of 2: tetrahydrofolate synthase (EC 6.3.2.17); dihydrofolate synthase (EC 6.3.2.12). Genes: folC (FNU76_02620, A0A516SB15)
  (6S)-5,6,7,8-tetrahydrofolyl-(gamma-L-Glu)(n) + L-glutamate + ATP = (6S)-5,6,7,8-tetrahydrofolyl-(gamma-L-Glu)(n+1) + ADP + phosphate + H(+) [RHEA:10580]
  7,8-dihydropteroate + L-glutamate + ATP = 7,8-dihydrofolate + ADP + phosphate + H(+) [RHEA:23584]
  (6R)-5,10-methylenetetrahydrofolyl-(gamma-L-Glu)(n) + L-glutamate + ATP = (6R)-5,10-methylenetetrahydrofolyl-(gamma-L-Glu)(n+1) + ADP + phosphate + H(+) [RHEA:51912]
  10-formyltetrahydrofolyl-(gamma-L-Glu)(n) + L-glutamate + ATP = 10-formyltetrahydrofolyl-(gamma-L-Glu)(n+1) + ADP + phosphate + H(+) [RHEA:51904]

Sub-pathway: 5,6,7,8-tetrahydrofolate from 7,8-dihydrofolate
Step 1 of 1: dihydrofolate reductase (EC 1.5.1.3). Genes: FNU76_18010 (A0A516SIW6)
  (6S)-5,6,7,8-tetrahydrofolate + NADP(+) = 7,8-dihydrofolate + NADPH + H(+) [RHEA:15009]

Not placed at a step:
Other members. Genes: folK (FNU76_14240, A0A516SGY0)
